Tetrahydrofolate interconversion in Nocardioides currus

Class: One-carbon metabolism. Proteins placed by automatic annotation (unreviewed entries).

Member: glycine hydroxymethyltransferase (EC 2.1.2.1). Genes: glyA (C7S10_20660, A0A2R7YRZ1)
  (6R)-5,10-methylene-5,6,7,8-tetrahydrofolate + glycine + H2O = (6S)-5,6,7,8-tetrahydrofolate + L-serine [RHEA:15481]
Member: methylenetetrahydrofolate reductase (NADH) (EC 1.5.1.54); methylenetetrahydrofolate reductase [NAD(P)H] (EC 1.5.1.20). Genes: metF (C7S10_12490, A0A2R7YW18)
  (6S)-5-methyl-5,6,7,8-tetrahydrofolate + NAD(+) = (6R)-5,10-methylene-5,6,7,8-tetrahydrofolate + NADH + H(+) [RHEA:19821]
Member: formate--tetrahydrofolate ligase (EC 6.3.4.3). Genes: fhs (C7S10_02205, A0A2R7Z1S9)
  (6S)-5,6,7,8-tetrahydrofolate + formate + ATP = (6R)-10-formyltetrahydrofolate + ADP + phosphate [RHEA:20221]
Member: methenyltetrahydrofolate cyclohydrolase (EC 3.5.4.9); methylenetetrahydrofolate dehydrogenase (NADP(+)) (EC 1.5.1.5). Genes: folD (C7S10_07200, A0A2R7YZM3)
  (6R)-5,10-methenyltetrahydrofolate + H2O = (6R)-10-formyltetrahydrofolate + H(+) [RHEA:23700]
  (6R)-5,10-methylene-5,6,7,8-tetrahydrofolate + NADP(+) = (6R)-5,10-methenyltetrahydrofolate + NADPH [RHEA:22812]
Other members. Genes: C7S10_05785 (A0A2R7YZ48), C7S10_02255 (A0A2R7Z379)
